protein N-glycosylation initial phase (eukaryotic)

Organism: Micromonas pusilla CCMP1545
Source: MpusillaCyc enzyme list, placed on PMN pathways by enzyme name (computationally predicted pathway/genome database)

Identifier: MANNOSYL-CHITO-DOLICHOL-BIOSYNTHESIS
Synonyms: mannosyl-chito-dolichol biosynthesis; eukaryotic N-linked glycosylation initial steps; dolichyl-diphosphooligosaccharide biosynthesis and attachment
Pathway class: Oligosaccharide Biosynthesis; Protein Glycosylation
Linked pathways: Glc3Man9(GlcNAc)2-[protein] -> protein N-glycosylation (yeast) processing in the ER; UDP-α-D-glucose -> UDP-α-D-glucose biosynthesis I; GDP-α-D-mannose -> GDP-mannose biosynthesis; a dolichyl phosphate -> dolichol and dolichyl phosphate biosynthesis
Evidence in the reference record: experimental
References: PMID 11278778, 10336995, 9878760, 16100113, 15615718, 8472892, 3896128

Summary (from the reference record of this pathway):
General Information: Eukaryotes synthesize asparagine-linked glycans using the lipid-linked precursor, dolichyl-diphosphooligosaccharide. Animals, plants, most fungi, Dictyostelium discoideum (slime mold), and Euglena gracilis use this tetradecasaccharide (14-sugar) precursor, although other protists glycosylate the precursor differently [PMID 15665075, 6088086]. The pathway for N-glycosylation is highly conserved. There is sequence similarity between some of the eukaryotic glycosyltransferases and bacterial transferases involved in murein and lipopolysaccharide biosynthesis. In addition, an N-linked protein glycosylation pathway similar to eukaryotes is found in the archaea (reviewed in [PMID 9878760]). The biosynthetic pathway for this lipid-linked precursor begins with the phosphorylation of dolichol, followed by stepwise addition of sugar residues to form the product dolichyl-diphosphooligosaccharide. This pathway is of particular interest in humans, because defects in the glycosyltransferases involved lead to congenital disorders of glycosylation. The genetic analysis of this pathway in a model organism, the budding yeast Saccharomyces cerevisiae, has helped to elucidate the molecular basis of these disorders (reviewed in [PMID 11306275]). Note that in plants, little information is known concerning the biosynthesis of dolichols [PMID 15336563]. Dolichyl phosphate is the essential carrier lipid for glycosyl residues. Each of the glycosyl residues is added by a specific glycosyltransferase, although not all have been defined [PMID 10517826]. Reactions in this pathway without defined or putative enzymes are indicated as hypothetical. The substrate specificity of these enzymes results in a highly ordered assembly of glycosyl residues [PMID 10336995]. Very little information regarding this pathway is available for the species Arabidopsis thaliana.

Reaction steps:
1. a dolichyl phosphate + UDP-N-acetyl-α-D-glucosamine => N-acetyl-α-D-glucosaminyl-diphosphodolichol + UMP (EC 2.7.8.15; 2.7.8.15-RXN)
   no enzyme is linked to this step in the database
2. N-acetyl-α-D-glucosaminyl-diphosphodolichol + UDP-N-acetyl-α-D-glucosamine => N-acetyl-β-D-glucosaminyl-(1→4)-N-acetyl-α-D-glucosaminyl-diphosphodolichol + H+ + UDP (EC 2.4.1.141; 2.4.1.141-RXN)
   enzyme: N-acetylglucosaminyldiphosphodolichol N-acetylglucosaminyltransferase, encoded by MICPUC2.GENEWISE1PLUS.C_60097
3. N-acetyl-β-D-glucosaminyl-(1→4)-N-acetyl-α-D-glucosaminyl-diphosphodolichol + GDP-α-D-mannose => β-D-Man-(1→4)-β-D-GlcNAc-(1→4)-α-D-GlcNAc-diphosphodolichol + H+ + GDP (EC 2.4.1.142; 2.4.1.142-RXN)
   enzyme: chitobiosyldiphosphodolichol beta-mannosyltransferase, encoded by MICPUC2.GW1.14.73.1
4. β-D-Man-(1→4)-β-D-GlcNAc-(1→4)-α-D-GlcNAc-diphosphodolichol + GDP-α-D-mannose => α-D-Man-(1→3)-β-D-Man-(1→4)-β-D-GlcNAc-(1→4)-α-D-GlcNAc-diphosphodolichol + H+ + GDP (EC 2.4.1.132; RXN-5462)
   enzyme: GDP-Man:Man1GlcNAc2-PP-dolichol alpha-1,3-mannosyltransferase, encoded by MICPUC2._PIERREANNOT2.00077
5. α-D-Man-(1→3)-β-D-Man-(1→4)-β-D-GlcNAc-(1→4)-α-D-GlcNAc-diphosphodolichol + GDP-α-D-mannose => α-D-Man-(1→3)-[α-D-Man-(1→6)]-α-D-Man-(1→4)-β-D-GlcNAc-(1→4)-α-D-GlcNAc-diphosphodolichol + H+ + GDP (EC 2.4.1.257; RXN-5463)
   enzyme: GDP-Man:Man2GlcNAc2-PP-dolichol alpha-1,6-mannosyltransferase, encoded by MICPUC2._PIERREANNOT2.00077
6. α-D-Man-(1→3)-[α-D-Man-(1→6)]-α-D-Man-(1→4)-β-D-GlcNAc-(1→4)-α-D-GlcNAc-diphosphodolichol + 2 GDP-α-D-mannose => α-D-Man-(1→2)-α-D-Man-(1→2)-α-D-Man-(1→3)-[α-D-Man-(1→6)]-β-D-Man-(1→4)-β-D-GlcNAc-(1→4)-α-D-GlcNAc-diphosphodolichol + 2 GDP + 2 H+ (EC 2.4.1.131; RXN-5464)
   enzyme: DP-Man:Man3GlcNAc2-PP-dolichol alpha-1,2-mannosyltransferase, encoded by MICPUC2.EUGENE.0000190010
7. α-D-Man-(1→2)-α-D-Man-(1→2)-α-D-Man-(1→3)-[α-D-Man-(1→6)]-β-D-Man-(1→4)-β-D-GlcNAc-(1→4)-α-D-GlcNAc-diphosphodolichol [in] => α-D-Man-(1→2)-α-D-Man-(1→2)-α-D-Man-(1→3)-[α-D-Man-(1→6)]-β-D-Man-(1→4)-β-D-GlcNAc-(1→4)-α-D-GlcNAc-diphosphodolichol [out] (RXN-16592)
   no enzyme is linked to this step in the database
8. GDP-α-D-mannose + a dolichyl phosphate => a dolichyl β-D-mannosyl phosphate + GDP (EC 2.4.1.83; 2.4.1.83-RXN)
   no enzyme is linked to this step in the database
9. a dolichyl β-D-mannosyl phosphate [in] => a dolichyl β-D-mannosyl phosphate [out] (RXN-16594)
   no enzyme is linked to this step in the database
10. α-D-Man-(1→2)-α-D-Man-(1→2)-α-D-Man-(1→3)-[α-D-Man-(1→6)]-β-D-Man-(1→4)-β-D-GlcNAc-(1→4)-α-D-GlcNAc-diphosphodolichol + a dolichyl β-D-mannosyl phosphate => α-D-Man-(1→2)-α-D-Man-(1→2)-α-D-Man-(1→3)-[α-D-Man-(1→3)-α-D-Man-(1→6)]-β-D-Man-(1→4)-β-D-GlcNAc-(1→4)-α-D-GlcNAc-diphosphodolichol + a dolichyl phosphate + H+ (EC 2.4.1.258; RXN-5466)
   enzyme: dolichyl-P-Man:Man5GlcNAc2-PP-dolichol alpha-1,3-mannosyltransferase, encoded by E_GW1.16.558.1
   follows step 7
11. α-D-Man-(1→2)-α-D-Man-(1→2)-α-D-Man-(1→3)-[α-D-Man-(1→3)-α-D-Man-(1→6)]-β-D-Man-(1→4)-β-D-GlcNAc-(1→4)-α-D-GlcNAc-diphosphodolichol + a dolichyl β-D-mannosyl phosphate => α-D-Man-(1→2)-α-D-Man-(1→2)-α-D-Man-(1→3)-[α-D-Man-(1→2)-α-D-Man-(1→3)-α-D-Man-(1→6)]-β-D-Man-(1→4)-β-D-GlcNAc-(1→4)-α-D-GlcNAc-diphosphodolichol + a dolichyl phosphate + H+ (EC 2.4.1.259; RXN-5467)
   enzyme: (mannosyl)6-(N-acetylglucosaminyl)2-diphosphodolichol:dolichyl beta-D-mannosyl phosphate mannosyl transferase, encoded by MICPUC2.EUGENE.0000040143
12. α-D-Man-(1→2)-α-D-Man-(1→2)-α-D-Man-(1→3)-[α-D-Man-(1→2)-α-D-Man-(1→3)-α-D-Man-(1→6)]-β-D-Man-(1→4)-β-D-GlcNAc-(1→4)-α-D-GlcNAc-diphosphodolichol + a dolichyl β-D-mannosyl phosphate => α-D-Man-a-(1→2)-α-D-Man-(1→2)-α-D-Man-(1→3)-[α-D-Man-(1→2)-α-D-Man-(1→3)-[α-D-Man-(1→6)]-α-D-Man-(1→6)]-β-D-Man-(1→4)-β-D-GlcNAc-(1→4)-α-D-GlcNAc-diphosphodolichol + a dolichyl phosphate + H+ (EC 2.4.1.260; RXN-5468)
   enzyme: dolichyl-P-Man:Man7GlcNAc2-PP-dolichol alpha-1,6-mannosyltransferase, encoded by MICPUC2.E_GW1.15.127.1, MICPUC2.EUGENE.0000020360
13. α-D-Man-a-(1→2)-α-D-Man-(1→2)-α-D-Man-(1→3)-[α-D-Man-(1→2)-α-D-Man-(1→3)-[α-D-Man-(1→6)]-α-D-Man-(1→6)]-β-D-Man-(1→4)-β-D-GlcNAc-(1→4)-α-D-GlcNAc-diphosphodolichol + a dolichyl β-D-mannosyl phosphate => α-D-Man-(1→2)-α-D-Man-(1→2)-α-D-Man-(1→3)-[α-D-Man-(1→2)-α-D-Man-(1→3)-[α-D-Man-(1→2)-α-D-Man-(1→6)]-α-D-Man-(1→6)]-β-D-Man-(1→4)-β-D-GlcNAc-(1→4)-α-D-GlcNAc-diphosphodolichol + a dolichyl phosphate + H+ (EC 2.4.1.261; RXN-5469)
   enzyme: (mannosyl)8-(N-acetylglucosaminyl)2-diphosphodolichol:dolichyl beta-D-mannosyl phosphate mannosyl transferase, encoded by MICPUC2.EUGENE.0000040143
14. a dolichyl phosphate + UDP-α-D-glucose => a dolichyl β-D-glucosyl phosphate + UDP (EC 2.4.1.117; 2.4.1.117-RXN)
   enzyme: UDP-glucose:dolichyl-phosphate glucosyltransferase, encoded by MICPUC2.EUGENE.0000020003
15. a dolichyl β-D-glucosyl phosphate [in] => a dolichyl β-D-glucosyl phosphate [out] (RXN-16593)
   no enzyme is linked to this step in the database
16. α-D-Man-(1→2)-α-D-Man-(1→2)-α-D-Man-(1→3)-[α-D-Man-(1→2)-α-D-Man-(1→3)-[α-D-Man-(1→2)-α-D-Man-(1→6)]-α-D-Man-(1→6)]-β-D-Man-(1→4)-β-D-GlcNAc-(1→4)-α-D-GlcNAc-diphosphodolichol + a dolichyl β-D-glucosyl phosphate => α-D-Glc-(1→3)-α-D-Man-(1→2)-α-D-Man-(1→2)-α-D-Man-(1→3)-[α-D-Man-(1→2)-α-D-Man-(1→3)-[α-D-Man-(1→2)-α-D-Man-(1→6)]-α-D-Man-(1→6)]-β-D-Man-(1→4)-β-D-GlcNAc-(1→4)-α-D-GlcNAc-diphosphodolichol + a dolichyl phosphate + H+ (EC 2.4.1.267; RXN-5470)
   enzyme: (mannosyl)9-(N-acetylglucosaminyl)2-diphosphodolichol glucosyltransferase, encoded by MICPUC2.GENEWISE1PLUS.C_90533
   follows step 13
17. α-D-Glc-(1→3)-α-D-Man-(1→2)-α-D-Man-(1→2)-α-D-Man-(1→3)-[α-D-Man-(1→2)-α-D-Man-(1→3)-[α-D-Man-(1→2)-α-D-Man-(1→6)]-α-D-Man-(1→6)]-β-D-Man-(1→4)-β-D-GlcNAc-(1→4)-α-D-GlcNAc-diphosphodolichol + a dolichyl β-D-glucosyl phosphate => α-D-Glc-(1→3)-α-D-Glc-(1→3)-α-D-Man-(1→2)-α-D-Man-(1→2)-α-D-Man-(1→3)-[α-D-Man-(1→2)-α-D-Man-(1→3)-[α-D-Man-(1→2)-α-D-Man-(1→6)]-α-D-Man-(1→6)]-β-D-Man-(1→4)-β-D-GlcNAc-(1→4)-α-D-GlcNAc-diphosphodolichol + a dolichyl phosphate + H+ (EC 2.4.1.265; RXN-5471)
   no enzyme is linked to this step in the database
18. α-D-Glc-(1→3)-α-D-Glc-(1→3)-α-D-Man-(1→2)-α-D-Man-(1→2)-α-D-Man-(1→3)-[α-D-Man-(1→2)-α-D-Man-(1→3)-[α-D-Man-(1→2)-α-D-Man-(1→6)]-α-D-Man-(1→6)]-β-D-Man-(1→4)-β-D-GlcNAc-(1→4)-α-D-GlcNAc-diphosphodolichol + a dolichyl β-D-glucosyl phosphate => α-D-Glc-(1→2)-α-D-Glc-(1→3)-α-D-Glc-(1→3)-α-D-Man-(1→2)-α-D-Man-(1→2)-α-D-Man-(1→3)-[α-D-Man-(1→2)-α-D-Man-(1→3)-[α-D-Man-(1→2)-α-D-Man-(1→6)]-α-D-Man-(1→6)]-β-D-Man-(1→4)-β-D-GlcNAc-(1→4)-α-D-GlcNAc-diphosphodolichol + a dolichyl phosphate + H+ (EC 2.4.1.256; RXN-5472)
   no enzyme is linked to this step in the database
19. α-D-Glc-(1→2)-α-D-Glc-(1→3)-α-D-Glc-(1→3)-α-D-Man-(1→2)-α-D-Man-(1→2)-α-D-Man-(1→3)-[α-D-Man-(1→2)-α-D-Man-(1→3)-[α-D-Man-(1→2)-α-D-Man-(1→6)]-α-D-Man-(1→6)]-β-D-Man-(1→4)-β-D-GlcNAc-(1→4)-α-D-GlcNAc-diphosphodolichol + a [protein]-L-asparagine => a dolichyl diphosphate + Glc3Man9(GlcNAc)2-[protein] [in] + H+ [in] (EC 2.4.99.18; 2.4.1.119-RXN)
   no enzyme is linked to this step in the database

Genes (10): MICPUC2.GENEWISE1PLUS.C_60097, MICPUC2.GW1.14.73.1, MICPUC2._PIERREANNOT2.00077, MICPUC2.EUGENE.0000190010, E_GW1.16.558.1, MICPUC2.EUGENE.0000040143, MICPUC2.E_GW1.15.127.1, MICPUC2.EUGENE.0000020360, MICPUC2.EUGENE.0000020003, MICPUC2.GENEWISE1PLUS.C_90533
